A KEGG organism pathway
Organism: Paracoccus mutanolyticus (Prokaryotes > Bacteria > Alphaproteobacteria > Paracoccus)
Genes are placed on KEGG's reference pathway by orthology. The organism may not use every step.
Only part of this genome's gene assignments is listed here.

Reactions
Chloroacetaldehyde => Chloroacetic acid. Chloroacetaldehyde + NAD+ + H2O <=> Chloroacetic acid + NADH + H+ (R05286, EC 1.2.1.3). Catalysed by aldehyde dehydrogenase (NAD+): DPM13_11240.
Chloroacetic acid => Glycolate. Chloroacetic acid + H2O <=> Glycolate + Hydrochloric acid (R05287, EC 3.8.1.2). Catalysed by 2-haloacid dehalogenase: DPM13_08180.
trans-3-Chloroallyl aldehyde => trans-3-Chloroacrylic acid. trans-3-Chloroallyl aldehyde + H2O <=> trans-3-Chloroacrylic acid + 2 H+ (R05237, EC 1.2.1.3). Catalysed by aldehyde dehydrogenase (NAD+): DPM13_11240.
cis-3-Chloroallyl aldehyde => cis-3-Chloroacrylic acid. cis-3-Chloroallyl aldehyde + H2O <=> cis-3-Chloroacrylic acid + 2 H+ (R05238, EC 1.2.1.3). Catalysed by aldehyde dehydrogenase (NAD+): DPM13_11240.

The pathway described above: Chloroalkane and chloroalkene degradation - Paracoccus mutanolyticus
KEGG pathway pmut00625
Class: Metabolism > Xenobiotics biodegradation and metabolism
